Organism: Prasinoderma coloniale
Source: MapMan bin assignment (PLAZA 5.0)

Genes assigned to this bin (1):
- PRCOL_00003272

MapMan bin: RNA biosynthesis > RNA polymerase II-dependent transcription > transcription co-activation > SAGA complex > HAT histone acetyltransferase module > component GCN5/ADA4
Identifier: 15.3.4.3.1.1
Parent bin: RNA biosynthesis > RNA polymerase II-dependent transcription > transcription co-activation > SAGA complex > HAT histone acetyltransferase module
